Organism: Cryobacterium melibiosiphilum. Proteins placed by automatic annotation (unreviewed entries).

Sub-pathway: formate from pyruvate
Step 1 of 1: formate C-acetyltransferase (EC 2.3.1.54). Genes: pflB (D6T64_11395, A0A3A5MMC4)
  formate + acetyl-CoA = pyruvate + CoA [RHEA:11844]

Pathway: pyruvate fermentation (fermentation) in Cryobacterium melibiosiphilum.
